Organism: Tuber melanosporum Mel28. Proteins placed by automatic annotation (unreviewed entries).

Member: deoxyhypusine monooxygenase (EC 1.14.99.29). Genes: LIA1 (GSTUM_00007940001, D5GHJ2)
  [eIF5A protein]-deoxyhypusine + AH2 + O2 = [eIF5A protein]-hypusine + A + H2O [RHEA:14101]

Pathway: eIF5A hypusination (protein modification) in Tuber melanosporum Mel28.
